Pyrimidine metabolism - Geosporobacter ferrireducens
KEGG pathway gfe00240
Organism: Geosporobacter ferrireducens (Prokaryotes > Bacteria > Clostridia > Geosporobacter)
Projected from a reference pathway through KEGG orthologs, so not all of it need apply to this organism.
Class: Metabolism > Nucleotide metabolism

[De novo pyrimidine biosynthesis, glutamine (+ PRPP) => UMP (module M00051, complete in this genome)]
1. L-Glutamine => Carbamoyl phosphate. 2 ATP + L-Glutamine + HCO3- + H2O <=> 2 ADP + Orthophosphate + L-Glutamate + Carbamoyl phosphate (R00575, EC 6.3.5.5). Catalysed by carbamoyl-phosphate synthase large subunit: Gferi_12800; carbamoyl-phosphate synthase small subunit: Gferi_12805.
2. Carbamoyl phosphate => N-Carbamoyl-L-aspartate. Carbamoyl phosphate + L-Aspartate <=> Orthophosphate + N-Carbamoyl-L-aspartate (R01397, EC 2.1.3.2). Catalysed by aspartate carbamoyltransferase catalytic subunit: Gferi_18460; aspartate carbamoyltransferase regulatory subunit: Gferi_18455.
3. N-Carbamoyl-L-aspartate <=> (S)-Dihydroorotate. (S)-Dihydroorotate + H2O <=> N-Carbamoyl-L-aspartate (R01993, EC 3.5.2.3). Catalysed by dihydroorotase: Gferi_09685, Gferi_09870.
4. (S)-Dihydroorotate <=> Orotate. (S)-Dihydroorotate + NAD+ <=> Orotate + H+ + NADH (R01869, EC 1.3.1.14). Catalysed by dihydroorotate dehydrogenase electron transfer subunit: Gferi_09865, Gferi_18470; dihydroorotate dehydrogenase (NAD+) catalytic subunit: Gferi_09860, Gferi_18475.
5. Orotate + 5-Phospho-alpha-D-ribose 1-diphosphate <=> Orotidine 5'-phosphate. Orotidine 5'-phosphate + Diphosphate <=> Orotate + 5-Phospho-alpha-D-ribose 1-diphosphate (R01870, EC 2.4.2.10). Catalysed by orotate phosphoribosyltransferase: Gferi_16210.
6. Orotidine 5'-phosphate => UMP. Orotidine 5'-phosphate <=> UMP + CO2 (R00965, EC 4.1.1.23). Catalysed by orotidine-5'-phosphate decarboxylase: Gferi_18465.

[Pyrimidine ribonucleotide biosynthesis, UMP => UDP/UTP,CDP/CTP (module M00052, complete in this genome)]
1. UMP <=> UDP. ATP + UMP <=> ADP + UDP (R00158, EC 2.7.4.22). Catalysed by uridylate kinase: Gferi_00790.
2. UDP <=> UTP. ATP + UDP <=> ADP + UTP (R00156, EC 2.7.4.6). Catalysed by nucleoside-diphosphate kinase: Gferi_18520.
3. UTP => CTP. ATP + UTP + Ammonia <=> ADP + Orthophosphate + CTP (R00571, EC 6.3.4.2). Catalysed by CTP synthase: Gferi_11470. Alternatively: ATP + UTP + L-Glutamine + H2O <=> ADP + Orthophosphate + CTP + L-Glutamate (R00573, EC 6.3.4.2). Catalysed by CTP synthase: Gferi_11470.
4. CTP <=> CDP. ATP + CDP <=> ADP + CTP (R00570, EC 2.7.4.6). Catalysed by nucleoside-diphosphate kinase: Gferi_18520.

[Pyrimidine deoxyribonucleotide biosynthesis, UDP => dTTP (module M00938, partly present)]
1. UDP => dUDP. dUDP + Thioredoxin disulfide + H2O <=> Thioredoxin + UDP (R02018, EC 1.17.4.1). Catalysed by ribonucleoside-diphosphate reductase alpha chain: Gferi_16970.
2. dUDP <=> dUTP. ATP + dUDP <=> ADP + dUTP (R02331, EC 2.7.4.6). Catalysed by nucleoside-diphosphate kinase: Gferi_18520.
3. dUTP => dUMP. dUTP + H2O <=> dUMP + Diphosphate (R02100, EC 3.6.1.23). Catalysed by dUTP diphosphatase: Gferi_00675.
4. dUMP => dTMP. 5,10-Methylenetetrahydrofolate + dUMP + NADPH + H+ <=> Tetrahydrofolate + dTMP + NADP+ (R06613, EC 2.1.1.148). Catalysed by thymidylate synthase (FAD): Gferi_17275.
5. dTMP => dTDP. ATP + dTMP <=> ADP + dTDP (R02094, EC 2.7.4.9). Catalysed by dTMP kinase: Gferi_12205.
6. dTDP <=> dTTP. ATP + dTDP <=> ADP + dTTP (R02093, EC 2.7.4.6). Catalysed by nucleoside-diphosphate kinase: Gferi_18520.

[Deoxyribonucleotide biosynthesis, ADP/GDP/CDP/UDP => dATP/dGTP/dCTP/dUTP (module M00053, partly present)]
1. ADP => dADP. dADP + Thioredoxin disulfide + H2O <=> Thioredoxin + ADP (R02017, EC 1.17.4.1). Catalysed by ribonucleoside-diphosphate reductase alpha chain: Gferi_16970.
2. dADP => dATP. ATP + dADP <=> ADP + dATP (R01137, EC 2.7.4.6). Catalysed by nucleoside-diphosphate kinase: Gferi_18520.
3. New starting compound: GDP => dGDP. dGDP + Thioredoxin disulfide + H2O <=> GDP + Thioredoxin (R02019, EC 1.17.4.1). Catalysed by ribonucleoside-diphosphate reductase alpha chain: Gferi_16970.
4. dGDP => dGTP. ATP + dGDP <=> ADP + dGTP (R01857, EC 2.7.4.6). Catalysed by nucleoside-diphosphate kinase: Gferi_18520.
5. New starting compound: CDP => dCDP. dCDP + Thioredoxin disulfide + H2O <=> Thioredoxin + CDP (R02024, EC 1.17.4.1). Catalysed by ribonucleoside-diphosphate reductase alpha chain: Gferi_16970.
6. dCDP <=> dCTP. ATP + dCDP <=> ADP + dCTP (R02326, EC 2.7.4.6). Catalysed by nucleoside-diphosphate kinase: Gferi_18520.
7. New starting compound: UDP => dUDP. Reaction R02018 (Gferi_16970), as in step 1 of module M00938.
8. dUDP <=> dUTP. Reaction R02331 (Gferi_18520), as in step 2 of module M00938.

[Further reactions]
  Uracil => UMP. UMP + Diphosphate <=> Uracil + 5-Phospho-alpha-D-ribose 1-diphosphate (R00966, EC 2.4.2.9). Catalysed by uracil phosphoribosyltransferase: Gferi_11095; pyrimidine operon attenuation protein / uracil phosphoribosyltransferase: Gferi_01760.
  UMP => Uridine. UMP + H2O <=> Uridine + Orthophosphate (R00963, EC 3.1.3.5). Catalysed by 5'/3'-nucleotidase: Gferi_00080; 5'-nucleotidase / UDP-sugar diphosphatase: Gferi_17650.
  Uridine => UMP. ATP + Uridine <=> ADP + UMP (R00964, EC 2.7.1.48). Catalysed by uridine kinase: Gferi_24065, Gferi_26920.
  Uracil <=> Pseudouridine 5'-phosphate. Uracil + D-Ribose 5-phosphate <=> Pseudouridine 5'-phosphate + H2O (R01055, EC 4.2.1.70). Catalysed by pseudouridylate synthase: Gferi_05860.
  Uridine => UMP. UTP + Uridine <=> UDP + UMP (R00967). Catalysed by uridine kinase: Gferi_24065, Gferi_26920.
  Uridine => UMP. GTP + Uridine <=> GDP + UMP (R00968, EC 2.7.1.48). Catalysed by uridine kinase: Gferi_24065, Gferi_26920.
  Uridine => UMP. ITP + Uridine <=> IDP + UMP (R00970). Catalysed by uridine kinase: Gferi_24065, Gferi_26920.
  Uridine <=> Uracil. Uridine + Orthophosphate <=> Uracil + alpha-D-Ribose 1-phosphate (R01876, EC 2.4.2.2, 2.4.2.3). Catalysed by pyrimidine-nucleoside phosphorylase: deoA (Gferi_00170); uridine phosphorylase: Gferi_09285.
  Uridine => UMP. dGTP + Uridine <=> dGDP + UMP (R01880). Catalysed by uridine kinase: Gferi_24065, Gferi_26920.
  Uridine => UMP. dTTP + Uridine <=> dTDP + UMP (R02097). Catalysed by uridine kinase: Gferi_24065, Gferi_26920.
  Uridine => UMP. dCTP + Uridine <=> dCDP + UMP (R02327). Catalysed by uridine kinase: Gferi_24065, Gferi_26920.
  Uridine => UMP. dUTP + Uridine <=> dUDP + UMP (R02332). Catalysed by uridine kinase: Gferi_24065, Gferi_26920.
  dUMP => dUDP. ATP + dUMP <=> ADP + dUDP (R02098, EC 2.7.4.9). Catalysed by dTMP kinase: Gferi_12205.
  dUMP => Deoxyuridine. dUMP + H2O <=> Deoxyuridine + Orthophosphate (R02102, EC 3.1.3.5). Catalysed by 5'/3'-nucleotidase: Gferi_00080; 5'-nucleotidase / UDP-sugar diphosphatase: Gferi_17650.
  Deoxyuridine => dUMP. ATP + Deoxyuridine <=> ADP + dUMP (R02099, EC 2.7.1.21). Catalysed by thymidine kinase: Gferi_11165.
  Deoxyuridine <=> Uracil. Deoxyuridine + Orthophosphate <=> Uracil + 2-Deoxy-D-ribose 1-phosphate (R02484, EC 2.4.2.2, 2.4.2.3). Catalysed by pyrimidine-nucleoside phosphorylase: deoA; uridine phosphorylase: Gferi_09285.
  dTMP => Thymidine. dTMP + H2O <=> Thymidine + Orthophosphate (R01569, EC 3.1.3.5). Catalysed by 5'/3'-nucleotidase: Gferi_00080; 5'-nucleotidase / UDP-sugar diphosphatase: Gferi_17650.
  Thymidine => dTMP. ATP + Thymidine <=> ADP + dTMP (R01567, EC 2.7.1.21). Catalysed by thymidine kinase: Gferi_11165.
  Thymidine <=> Thymine + 2-Deoxy-D-ribose 1-phosphate. Thymidine + Orthophosphate <=> Thymine + 2-Deoxy-D-ribose 1-phosphate (R01570, EC 2.4.2.2). Catalysed by pyrimidine-nucleoside phosphorylase: deoA.
  dTTP => dTMP. dTTP + H2O <=> dTMP + Diphosphate (R11323, EC 3.6.1.-). Catalysed by nucleoside triphosphate pyrophosphatase: Gferi_26255.
  UTP => UMP. UTP + H2O <=> UMP + Diphosphate (R00662, EC 3.6.1.-). Catalysed by nucleoside triphosphate pyrophosphatase: Gferi_26255.
  UTP => dUTP. UTP + Formate <=> dUTP + CO2 + H2O (R11635, EC 1.1.98.6). Catalysed by ribonucleoside-triphosphate reductase (formate): Gferi_16215.
  CTP => CMP. CTP + H2O <=> CMP + Diphosphate (R00515, EC 3.6.1.-). Catalysed by nucleoside triphosphate pyrophosphatase: Gferi_26255.
  Cytosine => Uracil. Cytosine + H2O <=> Uracil + Ammonia (R00974, EC 3.5.4.1). Catalysed by cytosine/creatinine deaminase: Gferi_24845.
  Cytosine <=> Cytidine. Cytidine + Orthophosphate <=> Cytosine + alpha-D-Ribose 1-phosphate (R02296, EC 2.4.2.2). Catalysed by pyrimidine-nucleoside phosphorylase: deoA.
  Cytidine => CMP. ATP + Cytidine <=> ADP + CMP (R00513, EC 2.7.1.48). Catalysed by uridine kinase: Gferi_24065, Gferi_26920.
  CMP => Cytidine. CMP + H2O <=> Cytidine + Orthophosphate (R00511, EC 3.1.3.5). Catalysed by 5'/3'-nucleotidase: Gferi_00080; 5'-nucleotidase / UDP-sugar diphosphatase: Gferi_17650.
  Cytidine => CMP. UTP + Cytidine <=> UDP + CMP (R00516). Catalysed by uridine kinase: Gferi_24065, Gferi_26920.
  CMP <=> CDP. ATP + CMP <=> ADP + CDP (R00512, EC 2.7.4.25). Catalysed by CMP/dCMP kinase: Gferi_00030, Gferi_27305.
  dCMP => dUMP. dCMP + H2O <=> dUMP + Ammonia (R01663, EC 3.5.4.12). Catalysed by dCMP deaminase: Gferi_11090.
  dCMP => Deoxycytidine. dCMP + H2O <=> Deoxycytidine + Orthophosphate (R01664, EC 3.1.3.5). Catalysed by 5'/3'-nucleotidase: Gferi_00080; 5'-nucleotidase / UDP-sugar diphosphatase: Gferi_17650.
  dCMP <=> dCDP. ATP + dCMP <=> ADP + dCDP (R01665, EC 2.7.4.25). Catalysed by CMP/dCMP kinase: Gferi_00030, Gferi_27305.
  2'-Deoxy-5-hydroxymethylcytidine-5'-diphosphate => 2'-Deoxy-5-hydroxymethylcytidine-5'-triphosphate. 2'-Deoxy-5-hydroxymethylcytidine-5'-diphosphate + ATP <=> 2'-Deoxy-5-hydroxymethylcytidine-5'-triphosphate + ADP (R00139, EC 2.7.4.6). Catalysed by nucleoside-diphosphate kinase: Gferi_18520.
  Deoxycytidine => Deoxyuridine. Deoxycytidine + H2O <=> Deoxyuridine + Ammonia (R02485, EC 3.5.4.5). Catalysed by cytidine deaminase: Gferi_02245.
  Cytidine => CMP. GTP + Cytidine <=> GDP + CMP (R00517, EC 2.7.1.48). Catalysed by uridine kinase: Gferi_24065, Gferi_26920.
  Cytidine => CMP. dATP + Cytidine <=> dADP + CMP (R01548). Catalysed by uridine kinase: Gferi_24065, Gferi_26920.
  Cytidine => Uridine. Cytidine + H2O <=> Uridine + Ammonia (R01878, EC 3.5.4.5). Catalysed by cytidine deaminase: Gferi_02245.
  Cytidine => CMP. dGTP + Cytidine <=> dGDP + CMP (R02091). Catalysed by uridine kinase: Gferi_24065, Gferi_26920.
  Cytidine => CMP. dCTP + Cytidine <=> dCDP + CMP (R02371). Catalysed by uridine kinase: Gferi_24065, Gferi_26920.
  Cytidine => CMP. dUTP + Cytidine <=> dUDP + CMP (R02372). Catalysed by uridine kinase: Gferi_24065, Gferi_26920.
  CTP => dCTP. CTP + Formate <=> dCTP + CO2 + H2O (R11636, EC 1.1.98.6). Catalysed by ribonucleoside-triphosphate reductase (formate): Gferi_16215.
  5-Methylcytosine => Thymine. 5-Methylcytosine + H2O <=> Thymine + Ammonia (R01411, EC 3.5.4.1). Catalysed by cytosine/creatinine deaminase: Gferi_24845.
  Pseudouridine => Pseudouridine 5'-phosphate. ATP + Pseudouridine <=> ADP + Pseudouridine 5'-phosphate (R03315, EC 2.7.1.83). Catalysed by pseudouridine kinase: Gferi_05855.
  3'-UMP => Uridine. 3'-UMP + H2O <=> Uridine + Orthophosphate (R01877, EC 3.1.3.6). Catalysed by 5'/3'-nucleotidase: Gferi_00080.
  3'-CMP => Cytidine. 3'-CMP + H2O <=> Cytidine + Orthophosphate (R02370, EC 3.1.3.6). Catalysed by 5'/3'-nucleotidase: Gferi_00080.

[Compounds on the reference map, across all species]
UDP; DNA; RNA; CMP; CTP; L-Glutamine; UTP; Urea; beta-Alanine; UMP; Uracil; CDP; 5-Phospho-alpha-D-ribose 1-diphosphate; Carbamoyl phosphate; Thymine; Thymidine; 3-Oxopropanoate; dCMP; Orotate; Uridine; (S)-Dihydroorotate; dTDP; dTMP; dUMP; Cytosine; Malonate; 5,6-Dihydrouracil; N-Carbamoyl-L-aspartate; dCTP; dTTP; dUTP; Cytidine; Deoxyuridine; 2-Deoxy-D-ribose 1-phosphate; dCDP; Barbiturate; Deoxycytidine; 3',5'-Cyclic CMP; 3-Hydroxypropanoate; Orotidine 5'-phosphate; Pseudouridine 5'-phosphate; (R)-3-Amino-2-methylpropanoate; dUDP; 3'-UMP; Carbamate; Pseudouridine; Methylmalonate; 2',3'-Cyclic CMP; 2',3'-Cyclic UMP; 5-Methylcytosine; 3-Ureidopropionate; 5-Hydroxymethyldeoxycytidylate; 5-Methylbarbiturate; 3'-CMP; P1,P4-Bis(5'-uridyl) tetraphosphate; 2'-Deoxy-5-hydroxymethylcytidine-5'-diphosphate; 2'-Deoxy-5-hydroxymethylcytidine-5'-triphosphate; 3-Oxo-3-ureidopropanoate; (Z)-3-Ureidoacrylate peracid; (Z)-3-Peroxyaminoacrylate; Aminoacrylate; Ureidoacrylate; 3-Oxo-3-ureidoisobutyrate; (R)-5,6-Dihydrothymine; (R)-3-Ureidoisobutyrate; 3',5'-Cyclic UMP

[Modules complete in this genome]
  De novo pyrimidine biosynthesis, glutamine (+ PRPP) => UMP (M00051)
  Pyrimidine ribonucleotide biosynthesis, UMP => UDP/UTP,CDP/CTP (M00052)

[Related pathways]
  Pentose phosphate pathway; Arginine biosynthesis; Alanine, aspartate and glutamate metabolism; Valine, leucine and isoleucine degradation; beta-Alanine metabolism
